Organism: Streptomyces phyllanthi. Proteins placed by automatic annotation (unreviewed entries).

Sub-pathway: 7,8-diaminononanoate from 8-amino-7-oxononanoate (SAM route)
Step 1 of 1: adenosylmethionine--8-amino-7-oxononanoate transaminase (EC 2.6.1.62). Genes: bioA (FNH04_26315, A0A5N8W742)
  (8S)-8-amino-7-oxononanoate + S-adenosyl-L-methionine = S-adenosyl-4-methylsulfanyl-2-oxobutanoate + (7R,8S)-7,8-diammoniononanoate [RHEA:16861]

Sub-pathway: biotin from 7,8-diaminononanoate
Step 1 of 2: dethiobiotin synthase (EC 6.3.3.3). Genes: bioD (FNH04_26310, A0A5N8W7L2)
  (7R,8S)-7,8-diammoniononanoate + CO2 + ATP = (4R,5S)-dethiobiotin + ADP + phosphate + 3 H(+) [RHEA:15805]
Step 2 of 2: biotin synthase (EC 2.8.1.6). Genes: bioB (FNH04_26320, A0A5N8W745)
  (4R,5S)-dethiobiotin + (sulfur carrier)-SH + 2 reduced [2Fe-2S]-[ferredoxin] + 2 S-adenosyl-L-methionine = (sulfur carrier)-H + biotin + 2 5'-deoxyadenosine + 2 L-methionine + 2 oxidized [2Fe-2S]-[ferredoxin] [RHEA:22060]

Pathway: biotin biosynthesis (cofactor biosynthesis) in Streptomyces phyllanthi.
